Cell wall organisation > cell wall proteins > expansin activities
Tarenaya hassleriana, MapMan bin assignment (PLAZA 5.0)

Identifier: 21.4.2
Parent bin: Cell wall organisation > cell wall proteins
Child terms with annotated genes: Cell wall organisation > cell wall proteins > expansin activities > alpha-class expansin (26); Cell wall organisation > cell wall proteins > expansin activities > alpha-like-class expansin (1); Cell wall organisation > cell wall proteins > expansin activities > beta-class expansin (1); Cell wall organisation > cell wall proteins > expansin activities > beta-like-class expansin (5)

Cell wall organisation > cell wall proteins > expansin activities > alpha-class expansin (26):
THA.LOC104823568, THA.LOC104808117, THA.LOC104815910, THA.LOC104811710, THA.LOC104818261, THA.LOC104805511, THA.LOC104800665, THA.LOC104805518, THA.LOC104827227, THA.LOC104813775, THA.LOC104820860, THA.LOC104811435, THA.LOC104808696, THA.LOC104805509, THA.LOC104822047, THA.LOC104816514, THA.LOC104805167, THA.LOC104810034, THA.LOC104803205, THA.LOC104824282, THA.LOC104826321, THA.LOC104822907, THA.LOC104805476, THA.LOC104821001, THA.LOC104827020,
THA.LOC104818071

Cell wall organisation > cell wall proteins > expansin activities > alpha-like-class expansin (1):
- THA.LOC104824741

Cell wall organisation > cell wall proteins > expansin activities > beta-class expansin (1):
- THA.LOC104814498

Cell wall organisation > cell wall proteins > expansin activities > beta-like-class expansin (5):
THA.LOC104809534, THA.LOC104807927, THA.LOC104820141, THA.LOC104809533, THA.LOC104807932
